Efferocytosis - Megalopta genalis
KEGG pathway mgen04148
Organism: Megalopta genalis (Eukaryotes > Animals > Insects > Hymenoptera)
Genes are placed on KEGG's reference pathway by orthology. The organism may not use every step.
Class: Cellular Processes > Transport and catabolism

## Interactions and regulation (reference wiring, genes placed by orthology)
- Key: -> activation, -| inhibition, => induced expression, =| repressed expression, --- binding, -+- dissociation, ..> indirect effect, -/- lost interaction, ... state change.
- 117223260 [ANO4] ... Phosphatidylserine
- 117220806 [XKR4_6_7] ... Phosphatidylserine
- 117227350 [ATP11] --- CDC50
- 117227350 [ATP11] ... Phosphatidylserine
- Prostaglandin E2 -> 117221708 [PTGER4]
- 117221708 [PTGER4] -> CrebB (indirect effect)
- drpr --- 117226200 [GULP1]
- 117226200 [GULP1] -> Mtl/Rac1/117220713 [RAC1]
- hop phosphorylates rl
- Dsor1 phosphorylates rl
- rl => SERCA (indirect effect)
- SERCA -| CaMKII (indirect effect)
- CaMKII phosphorylates 117222146 [P38]
- Crk -> mbc (binding/association)
- mbc -> Mtl/Rac1/117220713 [RAC1]
- Ced-12 --- mbc
- Rab5 --- Vps8 group (Vps8, Vps11, Vps16A, dor, car)
- Mkp3 -| rl
- NAD+ -> Sirt1
- Sirt1 -> exd
- Vps11 group (Vps11, Vps16A, dor, car, Vps39, lt) --- Rab7

## Genes
- 117219775: caspase-1-like isoform X1 [K04397; EC 3.4.22.60]
- 117223909: caspase-1-like [K04397; EC 3.4.22.60]
- 117227399: caspase-1-like [K04397; EC 3.4.22.60]
- 117228331: caspase-1-like [K04397; EC 3.4.22.60]
- Sk2 (117219614): sphingosine kinase 1-like [K04718; EC 2.7.1.91]
- iPLA2-VIA (117226073): 85/88 kDa calcium-independent phospholipase A2 [K16343; EC 3.1.1.4]
- Tace (117227229): ADAM 17-like protease isoform X1 [K06059; EC 3.4.24.86]
- 117222094: disintegrin and metalloproteinase domain-containing protein 10-like [K06704; EC 3.4.24.81]
- 117223028: disintegrin and metalloproteinase domain-containing protein 10-like isoform X1 [K06704; EC 3.4.24.81]
- kuz (117225172): disintegrin and metalloproteinase domain-containing protein 10 isoform X1 [K06704; EC 3.4.24.81]
- sima (117217608): protein similar isoform X1 [K08268]
- tgo (117224383): aryl hydrocarbon receptor nuclear translocator homolog isoform X1 [K09097]
- hop (117221940): tyrosine-protein kinase hopscotch [K04447; EC 2.7.10.2]
- rl (117223182): mitogen-activated protein kinase 1 [K04371; EC 2.7.11.24]
- Dsor1 (117223562): dual specificity mitogen-activated protein kinase kinase dSOR1 isoform X1 [K04368; EC 2.7.12.2]
- 117221708: prostaglandin E2 receptor EP4 subtype isoform X1 [K04261]
- CrebB (117228689): cyclic AMP-dependent transcription factor ATF-1 isoform X1 [K05870]
- SERCA (117218803): calcium-transporting ATPase sarcoplasmic/endoplasmic reticulum type isoform X1 [K05853; EC 7.2.2.10]
- CaMKII (117226512): calcium/calmodulin-dependent protein kinase type II delta chain isoform X1 [K04515; EC 2.7.11.17]
- 117222146: mitogen-activated protein kinase p38b-like isoform X1 [K04441; EC 2.7.11.24]
- Mkp3 (117220927): dual specificity protein phosphatase Mpk3 [K04459; EC 3.1.3.16, 3.1.3.48]
- 117223260: anoctamin-4 [K19499]
- 117220806: XK-related protein 6-like [K26811]
- 117227350: probable phospholipid-transporting ATPase IF [K26934; EC 7.6.2.1]
- CDC50 (117223902): cell cycle control protein 50A isoform X1 [K26935]
- Fak (117220828): uncharacterized protein LOC117220828 isoform X1 [K05725; EC 2.7.10.2]
- Crk (117226334): adapter molecule Crk [K04438]
- Ced-12 (117220779): engulfment and cell motility protein 1 [K12366]
- mbc (117229335): dedicator of cytokinesis protein 1 isoform X1 [K13708]
- 117220713: ras-like GTP-binding protein RhoL [K04392]
- Mtl (117222268): ras-related C3 botulinum toxin substrate 1 [K04392]
- Rac1 (117224307): ras-related protein Rac1 [K04392]
- Calr (117220990): calreticulin [K08057]
- drpr (117219663): protein draper [K24068]
- 117226200: PTB domain-containing engulfment adapter protein 1-like [K23285]
- Rab5 (117224588): ras-related protein Rab-5B isoform X1 [K07888]
- Vps8 (117217647): vacuolar protein sorting-associated protein 8 homolog [K20178]
- Vps11 (117222896): vacuolar protein sorting-associated protein 11 homolog [K20179]
- Vps16A (117220799): vacuolar protein sorting-associated protein 16 homolog [K20180]
- dor (117226209): vacuolar protein sorting-associated protein 18 homolog isoform X1 [K20181]
- car (117224784): vacuolar protein sorting-associated protein 33A [K20182]
- Rab14 (117219816): ras-related protein Rab-14 [K07881]
- Vps39 (117224733): vam6/Vps39-like protein [K20183]
- lt (117226098): vacuolar protein sorting-associated protein 41 homolog [K20184]
- Rab7 (117218894): ras-related protein rab7 [K07897; EC 3.6.5.2]
- arg (117220016): arginase, hepatic [K01476; EC 3.5.3.1]
- 117222998: ornithine decarboxylase 2-like [K01581; EC 4.1.1.17]
- 117229649: ornithine decarboxylase 1-like isoform X1 [K01581; EC 4.1.1.17]
- RFeSP (117218497): cytochrome b-c1 complex subunit Rieske, mitochondrial [K00411; EC 7.1.1.8]
- 117221764: cytochrome b-c1 complex subunit Rieske, mitochondrial-like [K00411; EC 7.1.1.8]
- Sirt1 (117219316): NAD-dependent protein deacetylase sirtuin-1 isoform X1 [K11411; EC 2.3.1.286]
- exd (117218064): homeobox protein extradenticle isoform X1 [K09355]
- 117217783: lipase 3-like isoform X1 [K01052; EC 3.1.1.13]
- 117225544: lipase 3-like [K01052; EC 3.1.1.13]
- 117227110: lipase 3-like [K01052; EC 3.1.1.13]
- 117228014: gastric triacylglycerol lipase-like [K01052; EC 3.1.1.13]
- 117229137: group XV phospholipase A2-like [K06129; EC 3.1.1.5]
- Glut1 (117224091): glucose transporter type 1 isoform X1 [K07299]
- 117227552: solute carrier family 2, facilitated glucose transporter member 1-like isoform X1 [K07299]
- 117227483: tyrosine-protein phosphatase corkscrew-like isoform X1 [K07293; EC 3.1.3.48]
